Path2Models BMID000000142071: Biosynthesis of siderophore group nonribosomal peptides
Organism: Cyanobacterium stanieri (strain ATCC 29140 / PCC 7202)
1 reaction and 1 gene.
The model assigns no subsystems; reactions are grouped by the KEGG pathway of their KEGG reaction, so a group may be only a fragment of its pathway. Arrows are two-way because the pipeline did not curate directions.

reaction | equation | compartment | EC | gene rule | PMID
chorismate hydroxymutase | chorismate(2-) <-> isochorismate(2-) | intracellular | 5.4.4.2, 5.4.99.6 | Cyast_2264 | -